One subsystem of ecModel_batch_curated (Yeast-Species-GEMs, ec_Lachancea_fermentati_GEM), a genome-scale metabolic model of Lachancea fermentati: 39 reactions and 28 genes.

reaction | equation | compartment | EC | gene rule | PMID
alpha-glucosidase | H2O + maltose => 2 D-glucose | cytoplasm | 3.2.1.10, 3.2.1.20 | A0A1G4M6J2_LACFM or A0A1G4MGM0_LACFM or A0A1G4MH17_LACFM | -
hexokinase (D-glucose:ATP) (arm) | ATP + D-glucose => pmet_r_0534 | cytoplasm | - | A0A1G4M6F6_LACFM or A0A1G4MGT1_LACFM or A0A1G4MGK5_LACFM | -
hexokinase (D-glucose:ATP) (No1) | 4.9781e-06 prot_A0A1G4M6F6 + pmet_r_0534 => ADP + D-glucose 6-phosphate + H+ | cytoplasm | - | A0A1G4M6F6_LACFM | -
alpha,alpha-trehalose-phosphate synthase (UDP-forming) (No1) | D-glucose 6-phosphate + UDP-D-glucose + 1.7637e-06 prot_A0A1G4MBN0 + 1.7637e-06 prot_A0A1G4MCS5 + 1.7637e-06 prot_A0A1G4MKA7 => alpha,alpha-trehalose 6-phosphate + H+ + UDP | cytoplasm | - | A0A1G4MBN0_LACFM and A0A1G4MKA7_LACFM and A0A1G4MCS5_LACFM | -
trehalose-phosphatase (No1) | alpha,alpha-trehalose 6-phosphate + H2O + 1.7637e-06 prot_A0A1G4MBN0 + 1.7637e-06 prot_A0A1G4MCS5 + 1.7637e-06 prot_A0A1G4MKA7 => phosphate + trehalose | cytoplasm | - | A0A1G4MBN0_LACFM and A0A1G4MKA7_LACFM and A0A1G4MCS5_LACFM | -
alpha,alpha-trehalase (No1) | H2O + trehalose + 1.6633e-06 prot_A0A1G4MA06 => 2 D-glucose | cytoplasm | - | A0A1G4MA06_LACFM | -
glucose-6-phosphate isomerase (No1) | D-glucose 6-phosphate + 2.7778e-07 prot_A0A1G4MIB5 => D-fructose 6-phosphate | cytoplasm | - | A0A1G4MIB5_LACFM | -
glucose-6-phosphate isomerase (reversible) (No1) | D-fructose 6-phosphate + 4.2735e-07 prot_A0A1G4MIB5 => D-glucose 6-phosphate | cytoplasm | - | A0A1G4MIB5_LACFM | -
phosphoglucomutase (No1) | D-glucose 6-phosphate + 2.13101e-05 prot_A0A1G4ML24 => D-glucose 1-phosphate | cytoplasm | - | A0A1G4ML24_LACFM | -
UTP-glucose-1-phosphate uridylyltransferase (No1) | D-glucose 1-phosphate + H+ + UTP + 6.9444e-06 prot_A0A1G4MKQ6 => diphosphate + UDP-D-glucose | cytoplasm | - | A0A1G4MKQ6_LACFM | -
1,3-beta-glucan synthase (arm) | UDP-D-glucose => pmet_r_0005 | cytoplasm | - | (A0A1G4M869_LACFM and A0A1G4MHC4_LACFM) or (A0A1G4MEE1_LACFM and A0A1G4MHC4_LACFM) or A0A1G4M869_LACFM or A0A1G4MEE1_LACFM | -
1,3-beta-glucan synthase (No1) | pmet_r_0005 [cytoplasm] + 2.0129e-05 prot_A0A1G4M869 [cytoplasm] + 2.0129e-05 prot_A0A1G4MHC4 [cytoplasm] => (1->3)-beta-D-glucan [cell envelope] + H+ [cytoplasm] + UDP [cytoplasm] | several | - | A0A1G4M869_LACFM and A0A1G4MHC4_LACFM | -
1,3-beta-glucan synthase (No2) | pmet_r_0005 [cytoplasm] + 5.848e-07 prot_A0A1G4MHC4 [cytoplasm] + 5.848e-07 prot_A0A1G4MEE1 [cytoplasm] => (1->3)-beta-D-glucan [cell envelope] + H+ [cytoplasm] + UDP [cytoplasm] | several | - | A0A1G4MEE1_LACFM and A0A1G4MHC4_LACFM | -
1,3-beta-glucan synthase (No3) | pmet_r_0005 [cytoplasm] + 5.848e-07 prot_A0A1G4M869 [cytoplasm] => (1->3)-beta-D-glucan [cell envelope] + H+ [cytoplasm] + UDP [cytoplasm] | several | - | A0A1G4M869_LACFM | -
1,3-beta-glucan synthase (No4) | pmet_r_0005 [cytoplasm] + 5.848e-07 prot_A0A1G4MEE1 [cytoplasm] => (1->3)-beta-D-glucan [cell envelope] + H+ [cytoplasm] + UDP [cytoplasm] | several | - | A0A1G4MEE1_LACFM | -
glycogen (starch) synthase (No1) | H2O + UDP-D-glucose + 6.1387e-07 prot_A0A1G4MFC0 + 6.1387e-07 prot_A0A1G4MH67 => glycogen + H+ + UDP | cytoplasm | - | A0A1G4MFC0_LACFM and A0A1G4MH67_LACFM | -
glucan 1,4-alpha-glucosidase (No1) | glycogen + H2O + 3.9179e-06 prot_A0A1G4ML89 => D-glucose | cytoplasm | - | A0A1G4ML89_LACFM | -
UTP-glucose-1-phosphate uridylyltransferase (reversible) (No1) | diphosphate + UDP-D-glucose + 4.3745e-05 prot_A0A1G4MKQ6 => D-glucose 1-phosphate + H+ + UTP | cytoplasm | - | A0A1G4MKQ6_LACFM | -
phosphoglucomutase (reversible) (No1) | D-glucose 1-phosphate + 1.7361 prot_A0A1G4ML24 => D-glucose 6-phosphate | cytoplasm | - | A0A1G4ML24_LACFM | -
hexokinase (D-glucose:ATP) (No2) | pmet_r_0534 + 4.9781e-06 prot_A0A1G4MGT1 => ADP + D-glucose 6-phosphate + H+ | cytoplasm | - | A0A1G4MGT1_LACFM | -
hexokinase (D-glucose:ATP) (No3) | 4.9781e-06 prot_A0A1G4MGK5 + pmet_r_0534 => ADP + D-glucose 6-phosphate + H+ | cytoplasm | - | A0A1G4MGK5_LACFM | -
exo-1,3-beta-glucan glucohydrase | (1->3)-beta-D-glucan + H2O => D-glucose | extracellular | 3.2.1.58, 3.2.1.6 | A0A1G4MD25_LACFM or A0A1G4MK03_LACFM or A0A1G4ME02_LACFM or A0A1G4M9N8_LACFM or A0A1G4MBP3_LACFM | -
glucan 1,4-alpha-glucosidase, vacuole | glycogen + H2O => D-glucose | vacuole | 3.2.1.3 | A0A1G4MDZ8_LACFM | -
sucrose hydrolyzing enxyme | H2O + sucrose => D-fructose + D-glucose | extracellular | 3.2.1.26 | A0A1G4M8N0_LACFM | -
alpha,alpha-trehalase (arm) | H2O + trehalose => pmet_r_0193 | vacuole | - | A0A1G4M8I3_LACFM or A0A1G4MA06_LACFM | -
alpha,alpha-trehalase (No1) | pmet_r_0193 [vacuole] + 1.6633e-06 prot_A0A1G4M8I3 [cytoplasm] => 2 D-glucose [vacuole] | several | - | A0A1G4M8I3_LACFM | -
alpha,alpha-trehalase (No2) | pmet_r_0193 [vacuole] + 1.6633e-06 prot_A0A1G4MA06 [cytoplasm] => 2 D-glucose [vacuole] | several | - | A0A1G4MA06_LACFM | -
hexokinase (D-fructose:ATP) (arm) | ATP + D-fructose => pmet_r_0533 | cytoplasm | - | A0A1G4M6F6_LACFM or A0A1G4MGK5_LACFM | -
hexokinase (D-fructose:ATP) (No1) | pmet_r_0533 + 4.9781e-06 prot_A0A1G4M6F6 => ADP + D-fructose 6-phosphate + H+ | cytoplasm | - | A0A1G4M6F6_LACFM | -
hexokinase (D-fructose:ATP) (No2) | pmet_r_0533 + 4.9781e-06 prot_A0A1G4MGK5 => ADP + D-fructose 6-phosphate + H+ | cytoplasm | - | A0A1G4MGK5_LACFM | -
hexokinase (D-mannose:ATP) (arm) | ATP + D-mannose => pmet_r_0535 | cytoplasm | - | A0A1G4M6F6_LACFM or A0A1G4MGK5_LACFM | -
hexokinase (D-mannose:ATP) (No1) | 4.9781e-06 prot_A0A1G4M6F6 + pmet_r_0535 => ADP + D-mannose 6-phosphate + H+ | cytoplasm | - | A0A1G4M6F6_LACFM | -
hexokinase (D-mannose:ATP) (No2) | 4.9781e-06 prot_A0A1G4MGK5 + pmet_r_0535 => ADP + D-mannose 6-phosphate + H+ | cytoplasm | - | A0A1G4MGK5_LACFM | -
phosphopentomutase (arm) | alpha-D-ribose 1-phosphate(2-) => pmet_r_0907 | cytoplasm | - | A0A1G4ML24_LACFM or A0A1G4MHQ5_LACFM | -
phosphopentomutase (No1) | 1.7361 prot_A0A1G4ML24 + pmet_r_0907 => ribose-5-phosphate | cytoplasm | - | A0A1G4ML24_LACFM | -
phosphopentomutase (reversible) (arm) | ribose-5-phosphate => pmet_r_0907_REV | cytoplasm | - | A0A1G4ML24_LACFM or A0A1G4MHQ5_LACFM | -
phosphopentomutase (reversible) (No1) | 1.7361 prot_A0A1G4ML24 + pmet_r_0907_REV => alpha-D-ribose 1-phosphate(2-) | cytoplasm | - | A0A1G4ML24_LACFM | -
phosphopentomutase (reversible) (No2) | 1.7361 prot_A0A1G4MHQ5 + pmet_r_0907_REV => alpha-D-ribose 1-phosphate(2-) | cytoplasm | - | A0A1G4MHQ5_LACFM | -
phosphopentomutase (No2) | pmet_r_0907 + 1.7361 prot_A0A1G4MHQ5 => ribose-5-phosphate | cytoplasm | - | A0A1G4MHQ5_LACFM | -

Subsystem: Starch and sucrose metabolism